Pathway: Lipopolysaccharide biosynthesis - Salmonella enterica subsp. enterica serovar Enteritidis EC20090193
KEGG pathway seno00540
Organism: Salmonella enterica subsp. enterica serovar Enteritidis EC20090193 (Prokaryotes > Bacteria > Enterobacteria > Salmonella)
Genes are placed on KEGG's reference pathway by orthology. The organism may not use every step.
Class: Metabolism > Glycan biosynthesis and metabolism

Lipopolysaccharide (LPS) is the major component of the outer membrane of Gram-negative bacteria consisting of three domains: a hydrophobic anchor called lipid A, a non-repeating core oligosaccharide (OS) and a repetitive glycan polymer called O-antigen or O-polysaccharide (O-PS). The enzymes for the biosynthesis of lipid A are well conserved among Gram-negative bacterial species. The core OS connecting lipid A with O-antigen is divided into inner and outer parts. Five core types, K-12 and R1-R4, are identified in Escherichia coli, with the common inner part composed of Kdo (ketodeoxyoctulosonic acid) and Hep (heptose) residues and the outer part made of various sugar residues. O-antigen is the most variable part used for serotyping of pathogenic Escherichia coli, where about 170 types are known. All three domains are involved in toxicity, pathogenicity, antimicrobial resistance and other activities.

## KDO2-lipid A biosynthesis, Raetz pathway, LpxL-LpxM type (module M00060, complete in this genome)
1. UDP-N-acetyl-alpha-D-glucosamine => UDP-3-O-(3-hydroxytetradecanoyl)-N-acetylglucosamine. (3R)-3-Hydroxytetradecanoyl-[acyl-carrier protein] + UDP-N-acetyl-alpha-D-glucosamine <=> Acyl-carrier protein + UDP-3-O-(3-hydroxytetradecanoyl)-N-acetylglucosamine (R04567, EC 2.3.1.129). Catalysed by UDP-N-acetylglucosamine acyltransferase: AU37_01165.
2. UDP-3-O-(3-hydroxytetradecanoyl)-N-acetylglucosamine => UDP-3-O-(3-hydroxytetradecanoyl)-D-glucosamine. UDP-3-O-(3-hydroxytetradecanoyl)-N-acetylglucosamine + H2O <=> UDP-3-O-(3-hydroxytetradecanoyl)-D-glucosamine + Acetate (R04587, EC 3.5.1.108). Catalysed by UDP-3-O-[3-hydroxymyristoyl] N-acetylglucosamine deacetylase: lpxC (AU37_00670).
3. UDP-3-O-(3-hydroxytetradecanoyl)-D-glucosamine => UDP-2,3-bis(3-hydroxytetradecanoyl)glucosamine. UDP-3-O-(3-hydroxytetradecanoyl)-D-glucosamine + (3R)-3-Hydroxytetradecanoyl-[acyl-carrier protein] <=> UDP-2,3-bis(3-hydroxytetradecanoyl)glucosamine + Acyl-carrier protein (R04550, EC 2.3.1.191). Catalysed by UDP-3-O-[3-hydroxymyristoyl] glucosamine N-acyltransferase: lpxD (AU37_01155).
4. UDP-2,3-bis(3-hydroxytetradecanoyl)glucosamine => Lipid X. UDP-2,3-bis(3-hydroxytetradecanoyl)glucosamine + H2O <=> UMP + Lipid X (R04549, EC 3.6.1.54). Catalysed by UDP-2,3-diacylglucosamine hydrolase: AU37_02625.
5. UDP-2,3-bis(3-hydroxytetradecanoyl)glucosamine + Lipid X => Lipid A disaccharide. UDP-2,3-bis(3-hydroxytetradecanoyl)glucosamine + Lipid X <=> UDP + Lipid A disaccharide (R04606, EC 2.4.1.182). Catalysed by lipid-A-disaccharide synthase: lpxB (AU37_01170).
6. Lipid A disaccharide => 2,3,2'3'-Tetrakis(3-hydroxytetradecanoyl)-D-glucosaminyl-1,6-beta-D-glucosamine 1,4'-bisphosphate. ATP + Lipid A disaccharide <=> ADP + 2,3,2'3'-Tetrakis(3-hydroxytetradecanoyl)-D-glucosaminyl-1,6-beta-D-glucosamine 1,4'-bisphosphate (R04657, EC 2.7.1.130). Catalysed by tetraacyldisaccharide 4'-kinase: lpxK (AU37_04600).
7. 2,3,2'3'-Tetrakis(3-hydroxytetradecanoyl)-D-glucosaminyl-1,6-beta-D-glucosamine 1,4'-bisphosphate => 3-Deoxy-D-manno-octulosonyl-lipid IV(A). 2,3,2'3'-Tetrakis(3-hydroxytetradecanoyl)-D-glucosaminyl-1,6-beta-D-glucosamine 1,4'-bisphosphate + CMP-3-deoxy-D-manno-octulosonate <=> 3-Deoxy-D-manno-octulosonyl-lipid IV(A) + CMP (R04658, EC 2.4.99.12). Catalysed by 3-deoxy-D-manno-octulosonic-acid transferase: AU37_18300.
8. 3-Deoxy-D-manno-octulosonyl-lipid IV(A) => KDO2-lipid IVA. 3-Deoxy-D-manno-octulosonyl-lipid IV(A) + CMP-3-deoxy-D-manno-octulosonate <=> KDO2-lipid IVA + CMP (R05074, EC 2.4.99.13). Catalysed by 3-deoxy-D-manno-octulosonic-acid transferase: AU37_18300.
9. KDO2-lipid IVA => Lauroyl-KDO2-lipid IV(A). Dodecanoyl-[acyl-carrier protein] + KDO2-lipid IVA <=> Lauroyl-KDO2-lipid IV(A) + Acyl-carrier protein (R05146, EC 2.3.1.241). Catalysed by Kdo2-lipid IVA lauroyltransferase/acyltransferase: AU37_09800.
10. Lauroyl-KDO2-lipid IV(A) => KDO2-lipid A. Tetradecanoyl-[acp] + Lauroyl-KDO2-lipid IV(A) <=> KDO2-lipid A + Acyl-carrier protein (R05075, EC 2.3.1.243). Catalysed by lauroyl-Kdo2-lipid IVA myristoyltransferase: AU37_05755.

## Further reactions
* 1-Dephospho-KDO2-lipid A => 1-PEtN-KDO2-lipid A. Phosphatidylethanolamine + 1-Dephospho-KDO2-lipid A <=> Diacylglycerol + 1-PEtN-KDO2-lipid A (R12202, EC 2.7.8.43). Catalysed by lipid A ethanolaminephosphotransferase: AU37_21020.
* 4'-Dephosphorylated 1-PEtN-KDO-lipid A => H. pylori KDO-lipid A. 4'-Dephosphorylated 1-PEtN-KDO-lipid A + H2O <=> H. pylori KDO-lipid A + (R)-3-(Tetradecanoyloxy)hexadecanoic acid (R12204, EC 3.1.1.-). Catalysed by lipid A 3-O-deacylase: AU37_08885.
* Undecaprenyl phosphate alpha-L-Ara4N + 2,3,2'3'-Tetrakis(3-hydroxytetradecanoyl)-D-glucosaminyl-1,6-beta-D-glucosamine 1,4'-bisphosphate => Lipid IIA. Undecaprenyl phosphate alpha-L-Ara4N + 2,3,2'3'-Tetrakis(3-hydroxytetradecanoyl)-D-glucosaminyl-1,6-beta-D-glucosamine 1,4'-bisphosphate <=> Lipid IIA + di-trans,poly-cis-Undecaprenyl phosphate (R09773, EC 2.4.2.43). Catalysed by 4-amino-4-deoxy-L-arabinose transferase: arnT (AU37_11550).
* Lipid IIA => Lipid IIB. Palmitoylphosphatidylcholine + Lipid IIA <=> 2-Acyl-sn-glycero-3-phosphocholine + Lipid IIB (R12206, EC 2.3.1.251). Catalysed by lipid IVA palmitoyltransferase: pagP (AU37_03050).
* 2,3,2'3'-Tetrakis(3-hydroxytetradecanoyl)-D-glucosaminyl-1,6-beta-D-glucosamine 1,4'-bisphosphate => Lipid IVB. Palmitoylphosphatidylcholine + 2,3,2'3'-Tetrakis(3-hydroxytetradecanoyl)-D-glucosaminyl-1,6-beta-D-glucosamine 1,4'-bisphosphate <=> 2-Acyl-sn-glycero-3-phosphocholine + Lipid IVB (R12187, EC 2.3.1.251). Catalysed by lipid IVA palmitoyltransferase: pagP.
* Lipid IVB => Deacyl-lipid IVB. Lipid IVB + H2O <=> Deacyl-lipid IVB + (R)-3-Hydroxymyristic acid (R12198, EC 3.1.1.-). Catalysed by lipid A 3-O-deacylase: AU37_11275.
* Undecaprenyl phosphate alpha-L-Ara4N + Lipid IVB => Lipid IIB. Undecaprenyl phosphate alpha-L-Ara4N + Lipid IVB <=> Lipid IIB + di-trans,poly-cis-Undecaprenyl phosphate (R12207, EC 2.4.2.43). Catalysed by 4-amino-4-deoxy-L-arabinose transferase: arnT.
* 2,3,2'3'-Tetrakis(3-hydroxytetradecanoyl)-D-glucosaminyl-1,6-beta-D-glucosamine 1,4'-bisphosphate => Deacyl-lipid IVA. 2,3,2'3'-Tetrakis(3-hydroxytetradecanoyl)-D-glucosaminyl-1,6-beta-D-glucosamine 1,4'-bisphosphate + H2O <=> Deacyl-lipid IVA + (R)-3-Hydroxymyristic acid (R12199, EC 3.1.1.-). Catalysed by lipid A 3-O-deacylase: AU37_11275.
* Deacyl-lipid IVA => Deacyl-lipid IVB. Palmitoylphosphatidylcholine + Deacyl-lipid IVA <=> 2-Acyl-sn-glycero-3-phosphocholine + Deacyl-lipid IVB (R12200, EC 2.3.1.251). Catalysed by lipid IVA palmitoyltransferase: pagP.
* KDO2-lipid IVA => (9Z)-Hexadec-9-enoyl-KDO2-lipid IV(A). Hexadecenoyl-[acyl-carrier protein] + KDO2-lipid IVA <=> (9Z)-Hexadec-9-enoyl-KDO2-lipid IV(A) + Acyl-carrier protein (R10906, EC 2.3.1.242). Catalysed by KDO2-lipid IV(A) palmitoleoyltransferase: AU37_12095.
* (9Z)-Hexadec-9-enoyl-KDO2-lipid IV(A) => Palmitoleoyl-myristoyl-KDO2-lipid A. Tetradecanoyl-[acp] + (9Z)-Hexadec-9-enoyl-KDO2-lipid IV(A) <=> Palmitoleoyl-myristoyl-KDO2-lipid A + Acyl-carrier protein (R12197, EC 2.3.1.243). Catalysed by lauroyl-Kdo2-lipid IVA myristoyltransferase: AU37_05755.
* Undecaprenyl phosphate alpha-L-Ara4N + KDO2-lipid A => alpha-Kdo-(2->4)-alpha-Kdo-(2->6)-[4-P-L-Ara4N]-lipid A. KDO2-lipid A + Undecaprenyl phosphate alpha-L-Ara4N <=> alpha-Kdo-(2->4)-alpha-Kdo-(2->6)-[4-P-L-Ara4N]-lipid A + di-trans,poly-cis-Undecaprenyl phosphate (R09781, EC 2.4.2.43). Catalysed by 4-amino-4-deoxy-L-arabinose transferase: arnT.
* KDO2-lipid A => KDO2-lipid A 1-diphosphate. di-trans,poly-cis-Undecaprenyl diphosphate + KDO2-lipid A <=> di-trans,poly-cis-Undecaprenyl phosphate + KDO2-lipid A 1-diphosphate (R11186, EC 2.7.4.29). Catalysed by Kdo2-lipid A phosphotransferase: AU37_11160.
* KDO2-lipid A => PEtN-KDO2-lipid A. Phosphatidylethanolamine + KDO2-lipid A <=> 1,2-Diacyl-sn-glycerol + PEtN-KDO2-lipid A (R11204, EC 2.7.8.42). Catalysed by KDO II ethanolaminephosphotransferase: AU37_17845.
* KDO2-lipid A => KDO2-lipid A 1-(2-aminoethyl diphosphate). Phosphatidylethanolamine + KDO2-lipid A <=> Diacylglycerol + KDO2-lipid A 1-(2-aminoethyl diphosphate) (R11555, EC 2.7.8.43). Catalysed by lipid A ethanolaminephosphotransferase: AU37_21020.
* KDO2-lipid A 1-(2-aminoethyl diphosphate) => KDO2-lipid A 1,4'-bis(2-aminoethyl diphosphate). Phosphatidylethanolamine + KDO2-lipid A 1-(2-aminoethyl diphosphate) <=> Diacylglycerol + KDO2-lipid A 1,4'-bis(2-aminoethyl diphosphate) (R11557, EC 2.7.8.43). Catalysed by lipid A ethanolaminephosphotransferase: AU37_21020.
* KDO2-lipid A => 3'-O-Deacylated KDO2-lipid A. KDO2-lipid A + H2O <=> 3'-O-Deacylated KDO2-lipid A + (R)-3-(Tetradecanoyloxy)tetradecanoic acid (R12196, EC 3.1.1.-). Catalysed by lipid A 3-O-deacylase: AU37_08885.
* KDO2-lipid A => (S)-2-Hydroxymyristate-modified lipid A. KDO2-lipid A + 2-Oxoglutarate + Oxygen <=> (S)-2-Hydroxymyristate-modified lipid A + Succinate + CO2 (R12210, EC 1.14.11.-). Catalysed by beta-hydroxylase: AU37_20980.
* KDO2-lipid A => C16-KDO2-lipid A. Palmitoylphosphatidylcholine + KDO2-lipid A <=> 2-Acyl-sn-glycero-3-phosphocholine + C16-KDO2-lipid A (R12211, EC 2.3.1.251). Catalysed by lipid IVA palmitoyltransferase: pagP.
* Octadecanoyl-[acyl-carrier protein] + H. pylori KDO2-lipid IVA <=> Stearoyl-KDO2-lipid IVA + Acyl-carrier protein (R12193, EC 2.3.1.-). Catalysed by Kdo2-lipid IVA lauroyltransferase/acyltransferase: AU37_09800.
* 3-Deoxy-D-manno-octulosonyl-lipid IV(A) + CMP-3-deoxy-D-manno-octulosonate <=> Di[3-deoxy-D-manno-octulosonyl]-lipid IV(A) + CMP (R06285, EC 2.4.99.13). Catalysed by 3-deoxy-D-manno-octulosonic-acid transferase: AU37_18300.

## Other genes on the map
* AU37_18240: ADP-heptose--LPS heptosyltransferase [K02841; EC 2.4.99.23]
* AU37_18235: ADP-heptose--LPS heptosyltransferase [K02843; EC 2.4.99.24]
* AU37_18285: heptose kinase [K02848; EC 2.7.1.235]
* AU37_20240: hypothetical protein [K19353; EC 2.7.8.-]
* AU37_18295: lipopolysaccharide core heptosyltransferase RfaQ [K02849; EC 2.4.99.25]
* AU37_18215: glycosyl transferase [K19354; EC 2.4.1.-]
* AU37_18260: heptose kinase [K02850; EC 2.7.1.-]
* AU37_18255: 3-deoxy-D-manno-oct-2-ulosonate III transferase WaaZ [K12981; EC 2.4.99.-]
* AU37_18290: glucosyltransferase I RfaG [K02844; EC 2.4.1.-]
* AU37_18275: glycosyltransferase [K02840; EC 2.4.1.-]
* AU37_18250: lipopolysaccharide 1,2-N-acetylglucosaminetransferase [K03280; EC 2.4.1.56]
* AU37_18270: lipopolysaccharide 1,3-galactosyltransferase [K03278; EC 2.4.1.44]
* AU37_18265: lipopolysaccharide 1,2-glucosyltransferase [K03279; EC 2.4.1.58]
* AU37_18245: O-antigen ligase [K02847; EC 2.4.99.26]

## Compounds on the reference map, across all species
UDP-N-acetyl-alpha-D-glucosamine; D-Ribulose 5-phosphate; Acyl-carrier protein; D-Arabinose 5-phosphate; 3-Deoxy-D-manno-octulosonate; Octadecanoyl-[acyl-carrier protein]; CMP-3-deoxy-D-manno-octulosonate; 3-Deoxy-D-manno-octulosonate 8-phosphate; UDP-2,3-bis(3-hydroxytetradecanoyl)glucosamine; UDP-3-O-(3-hydroxytetradecanoyl)-N-acetylglucosamine; Lipid X; 2,3,2'3'-Tetrakis(3-hydroxytetradecanoyl)-D-glucosaminyl-1,6-beta-D-glucosamine 1,4'-bisphosphate; Lipid A disaccharide; Dodecanoyl-[acyl-carrier protein]; Sedoheptulose 7-phosphate; Tetradecanoyl-[acp]; UDP-3-O-(3-hydroxytetradecanoyl)-D-glucosamine; 3-Deoxy-D-manno-octulosonyl-lipid IV(A); KDO2-lipid IVA; KDO2-lipid A; Lauroyl-KDO2-lipid IV(A); ADP-D-glycero-beta-D-manno-heptose; ADP-L-glycero-beta-D-manno-heptose; D-glycero-beta-D-manno-Heptose 7-phosphate; D-glycero-beta-D-manno-Heptose 1-phosphate; D-glycero-beta-D-manno-Heptose 1,7-bisphosphate; 4-O-Phospho-alpha-Kdo-(2->6)-lipid IVA; D-glycero-alpha-D-manno-Heptose 7-phosphate; D-glycero-alpha-D-manno-Heptose 1,7-bisphosphate; D-glycero-alpha-D-manno-Heptose 1-phosphate; GDP-D-glycero-alpha-D-manno-heptose; Lipid IIA; alpha-Kdo-(2->4)-alpha-Kdo-(2->6)-[4-P-L-Ara4N]-lipid A; (9Z)-Hexadec-9-enoyl-KDO2-lipid IV(A); KDO2-lipid A 1-diphosphate; PEtN-KDO2-lipid A; KDO2-lipid A 1-(2-aminoethyl diphosphate); KDO2-lipid A 1,4'-bis(2-aminoethyl diphosphate); Lipid IVB; Deacyl-lipid IVB; Deacyl-lipid IVA; H. pylori KDO2-lipid A; Palmitoleoyl-myristoyl-KDO2-lipid A; 3'-O-Deacylated KDO2-lipid A; C16-KDO2-lipid A; 1-Dephospho-KDO2-lipid A; 1-PEtN-KDO2-lipid A; 1-PEtN-KDO-lipid A; 4'-Dephosphorylated 1-PEtN-KDO-lipid A; H. pylori KDO-lipid A; Stearoyl-KDO2-lipid IVA; Lipid IIB; (S)-2-Hydroxymyristate-modified lipid A; H. pylori KDO2-lipid IVA

## Modules complete in this genome
* KDO2-lipid A biosynthesis, Raetz pathway, LpxL-LpxM type (M00060)

## Related pathways
* Pentose phosphate pathway; Amino sugar and nucleotide sugar metabolism
